DNA replication - Neobacillus mesonae
KEGG pathway nmk03030
Organism: Neobacillus mesonae (Prokaryotes > Bacteria > Bacilli > Neobacillus)
Derived from the reference map by orthology, which does not show that the pathway is active here.
Class: Genetic Information Processing > Replication and repair

Genes
  CHR53_07085: DNA polymerase III subunit epsilon [K02342; EC 2.7.7.7]
  CHR53_05510: DNA polymerase III subunit epsilon [K02342; EC 2.7.7.7]
  CHR53_21275: DNA polymerase III subunit alpha [K02337; EC 2.7.7.7]
  polC (CHR53_09700): PolC-type DNA polymerase III [K03763; EC 2.7.7.7]
  CHR53_00135: DNA polymerase III subunit gamma/tau [K02343; EC 2.7.7.7]
  CHR53_00205: DNA polymerase III subunit delta' [K02341; EC 2.7.7.7]
  CHR53_20170: DNA polymerase III subunit delta [K02340; EC 2.7.7.7]
  CHR53_00010: DNA polymerase III subunit beta [K02338; EC 2.7.7.7]
  CHR53_15760: DNA helicase [K02314; EC 5.6.2.3]
  CHR53_28020: replicative DNA helicase [K02314; EC 5.6.2.3]
  CHR53_20005: DNA primase [K02316; EC 2.7.7.101]
  CHR53_28060: single-stranded DNA-binding protein [K03111]
  CHR53_18480: hypothetical protein [K03469; EC 3.1.26.4]
  CHR53_09610: ribonuclease HII [K03470; EC 3.1.26.4]
  CHR53_21070: ribonuclease HIII [K03471; EC 3.1.26.4]
  CHR53_21205: DNA polymerase I [K02335; EC 2.7.7.7]
  CHR53_02470: DNA ligase (NAD(+)) LigA [K01972; EC 6.5.1.2]
